IMP biosynthesis via salvage pathway in Desulfurispira natronophila

Class: Purine metabolism. Proteins placed by automatic annotation (unreviewed entries).

Sub-pathway: IMP from hypoxanthine
Step 1 of 1: hypoxanthine phosphoribosyltransferase (EC 2.4.2.8). Genes: HNR37_001641 (A0A7W7Y5B3)
  IMP + diphosphate = hypoxanthine + 5-phospho-alpha-D-ribose 1-diphosphate [RHEA:17973]
  GMP + diphosphate = guanine + 5-phospho-alpha-D-ribose 1-diphosphate [RHEA:25424]
